One subsystem of EMBL GEMs Haemophilus haemoglobinophilus CCUG 3714, a genome-scale metabolic model of Haemophilus haemoglobinophilus CCUG 3714: 13 reactions and 13 genes.
The model file names no subsystems; reactions are grouped by the subsystem or pathway that their identifiers have in BiGG, VMH, KEGG or MetaCyc, so a group may be only a fragment of its pathway.

1. Aspartate kinase, EC 2.7.2.4
   L-Aspartate + ATP <-> 4-Phospho-L-aspartate + ADP  (cytosol)
   Genes: WP_078218595.1 or WP_078218731.1

2. Aspartate-semialdehyde dehydrogenase, EC 1.2.1.11
   L-Aspartate 4-semialdehyde + NADP+ + Phosphate <-> 4-Phospho-L-aspartate + H+ + NADPH  (cytosol)
   Genes: WP_078218037.1

3. L-allo-threonine dehydrogenase, EC 1.1.1.381
   L-Allo-threonine + NADP+ <-> L-2-Amino-3-oxobutanoate + H+ + NADPH  (cytosol)
   Genes: WP_078217356.1 or WP_078218402.1

4. Homoserine dehydrogenase (NADPH), EC 1.1.1.3
   L-Homoserine + NADP+ <-> L-Aspartate 4-semialdehyde + H+ + NADPH  (cytosol)
   Genes: WP_078218595.1

5. Dihydrodipicolinate synthase
   L-Aspartate 4-semialdehyde + Pyruvate -> 2,3-Dihydrodipicolinate + H+ + 2 H2O  (cytosol)
   Genes: WP_078218174.1

6. Dihydrodipicolinate reductase (NADPH), EC 1.3.1.26
   2,3-Dihydrodipicolinate + H+ + NADPH -> NADP+ + 2,3,4,5-Tetrahydrodipicolinate  (cytosol)
   Genes: WP_078217616.1

7. Tetrahydrodipicolinate succinylase, EC 2.3.1.117
   H2O + Succinyl-CoA + 2,3,4,5-Tetrahydrodipicolinate -> CoA + N-Succinyl-2-L-amino-6-oxoheptanedioate  (cytosol)
   Genes: WP_078217651.1

8. Succinyldiaminopimelate transaminase, EC 2.6.1.17
   2-Oxoglutarate + N-Succinyl-LL-2,6-diaminoheptanedioate <-> L-Glutamate + N-Succinyl-2-L-amino-6-oxoheptanedioate  (cytosol)

9. Homoserine kinase, EC 2.7.1.39
   ATP + L-Homoserine -> ADP + H+ + O-Phospho-L-homoserine  (cytosol)
   Genes: WP_078218596.1

10. Threonine synthase, EC 4.2.3.1
   H2O + O-Phospho-L-homoserine -> Phosphate + L-Threonine  (cytosol)
   Genes: WP_078218597.1

11. Succinyl-diaminopimelate desuccinylase, EC 3.5.1.18
   H2O + N-Succinyl-LL-2,6-diaminoheptanedioate -> LL-2,6-Diaminoheptanedioate + Succinate  (cytosol)
   Genes: WP_078218603.1

12. Diaminopimelate epimerase, EC 5.1.1.7
   LL-2,6-Diaminoheptanedioate <-> Meso-2,6-Diaminoheptanedioate  (cytosol)
   Genes: WP_078219057.1

13. Diaminopimelate decarboxylase, EC 4.1.1.20
   Meso-2,6-Diaminoheptanedioate + H+ -> CO2 + L-Lysine  (cytosol)
   Genes: WP_078218531.1

Subsystem: Threonine and Lysine Metabolism